A KEGG organism pathway
Organism: Seohaeicola sp. tig00000074 (Prokaryotes > Bacteria > Alphaproteobacteria > Seohaeicola)
Projected from a reference pathway through KEGG orthologs, so not all of it need apply to this organism.
Only part of this genome's gene assignments is listed here.

Reaction sequence 1
(1) Pyruvate + Thiamin diphosphate => 2-(alpha-Hydroxyethyl)thiamine diphosphate. Pyruvate + Thiamin diphosphate <=> 2-(alpha-Hydroxyethyl)thiamine diphosphate + CO2 (R00014, EC 1.2.4.1). Catalysed by pyruvate dehydrogenase E1 component subunit alpha: pdhA (ACMUJL_02750); pyruvate dehydrogenase E1 component subunit beta: ACMUJL_02755.
(2) 2-(alpha-Hydroxyethyl)thiamine diphosphate + Enzyme N6-(lipoyl)lysine <=> [Dihydrolipoyllysine-residue acetyltransferase] S-acetyldihydrolipoyllysine + Thiamin diphosphate (R03270, EC 1.2.4.1). Catalysed by pyruvate dehydrogenase E1 component subunit alpha: pdhA; pyruvate dehydrogenase E1 component subunit beta: ACMUJL_02755.
(3) [Dihydrolipoyllysine-residue acetyltransferase] S-acetyldihydrolipoyllysine => Acetyl-CoA + Enzyme N6-(dihydrolipoyl)lysine. Acetyl-CoA + Enzyme N6-(dihydrolipoyl)lysine <=> CoA + [Dihydrolipoyllysine-residue acetyltransferase] S-acetyldihydrolipoyllysine (R02569, EC 2.3.1.12). Catalysed by pyruvate dehydrogenase E2 component (dihydrolipoyllysine-residue acetyltransferase): ACMUJL_02760.
- Alternative to steps 1-3: Pyruvate => Acetyl-CoA. Pyruvate + CoA + NAD+ <=> Acetyl-CoA + CO2 + NADH + H+ (R00209, EC 1.2.1.104). Catalysed by pyruvate dehydrogenase E1 component subunit alpha: pdhA; pyruvate dehydrogenase E1 component subunit beta: ACMUJL_02755; dihydrolipoyl dehydrogenase: lpdA (ACMUJL_02635), lpdA (ACMUJL_14900); pyruvate dehydrogenase E2 component (dihydrolipoyllysine-residue acetyltransferase): ACMUJL_02760.
(4) Enzyme N6-(dihydrolipoyl)lysine <=> Enzyme N6-(lipoyl)lysine. Enzyme N6-(dihydrolipoyl)lysine + NAD+ <=> Enzyme N6-(lipoyl)lysine + NADH + H+ (R07618, EC 1.8.1.4). Catalysed by dihydrolipoyl dehydrogenase: lpdA.

Reaction sequence 2
(1) Octanoyl-[acp] => [Lipoyl-carrier protein E2]-N6-octanoyl-L-lysine. Octanoyl-[acp] + Lipoyl-carrier protein E2 <=> [Lipoyl-carrier protein E2]-N6-octanoyl-L-lysine + Acyl-carrier protein (R12427, EC 2.3.1.181). Catalysed by lipoyl(octanoyl) transferase: lipB (ACMUJL_03635).
(2) [Lipoyl-carrier protein E2]-N6-octanoyl-L-lysine => Enzyme N6-(dihydrolipoyl)lysine. [Lipoyl-carrier protein E2]-N6-octanoyl-L-lysine + [Fe-S] cluster scaffold protein carrying a [4Fe-4S]2+ cluster + 2 S-Adenosyl-L-methionine + 2 Reduced [2Fe-2S] ferredoxin + 8 H+ <=> Enzyme N6-(dihydrolipoyl)lysine + [Fe-S] cluster scaffold protein + 2 Hydrogen sulfide + 4 Fe2+ + 2 L-Methionine + 2 5'-Deoxyadenosine + 2 Oxidized [2Fe-2S] ferredoxin (R12423, EC 2.8.1.8). Catalysed by lipoyl synthase: lipA (ACMUJL_01160).
(3) From the substrate of step 1: Octanoyl-[acp] => [Glycine cleavage system H]-N6-octanoyl-L-lysine. Octanoyl-[acp] + Glycine cleavage system H <=> [Glycine cleavage system H]-N6-octanoyl-L-lysine + Acyl-carrier protein (R12428, EC 2.3.1.181). Catalysed by lipoyl(octanoyl) transferase: lipB.
(4) [Glycine cleavage system H]-N6-octanoyl-L-lysine => Dihydrolipoylprotein. [Glycine cleavage system H]-N6-octanoyl-L-lysine + [Fe-S] cluster scaffold protein carrying a [4Fe-4S]2+ cluster + 2 S-Adenosyl-L-methionine + 2 Reduced [2Fe-2S] ferredoxin + 8 H+ <=> Dihydrolipoylprotein + [Fe-S] cluster scaffold protein + 2 Hydrogen sulfide + 4 Fe2+ + 2 L-Methionine + 2 5'-Deoxyadenosine + 2 Oxidized [2Fe-2S] ferredoxin (R12424, EC 2.8.1.8). Catalysed by lipoyl synthase: lipA.

Reaction sequence 3
(1) Glycine + Lipoylprotein <=> [Protein]-S8-aminomethyldihydrolipoyllysine + CO2 (R03425, EC 1.4.4.2). Catalysed by glycine cleavage system P protein (glycine dehydrogenase): gcvP (ACMUJL_15340).
(2) [Protein]-S8-aminomethyldihydrolipoyllysine + Tetrahydrofolate <=> Dihydrolipoylprotein + 5,10-Methylenetetrahydrofolate + Ammonia (R04125, EC 2.1.2.10). Catalysed by glycine cleavage system T protein (aminomethyltransferase): gcvT (ACMUJL_15330).
(3) Dihydrolipoylprotein <=> Lipoylprotein. Dihydrolipoylprotein + NAD+ <=> Lipoylprotein + NADH + H+ (R03815, EC 1.8.1.4). Catalysed by dihydrolipoyl dehydrogenase: lpdA.
(4) From the substrate of step 2: Glycine + Tetrahydrofolate => Ammonia + 5,10-Methylenetetrahydrofolate. Glycine + Tetrahydrofolate + NAD+ <=> 5,10-Methylenetetrahydrofolate + Ammonia + CO2 + NADH + H+ (R01221, EC 1.4.1.27). Catalysed by glycine cleavage system P protein (glycine dehydrogenase): gcvP; dihydrolipoyl dehydrogenase: lpdA; glycine cleavage system T protein (aminomethyltransferase): gcvT; glycine cleavage system H protein: gcvH (ACMUJL_15335).

Further reactions
- Links Thiamin diphosphate + 3-Methyl-2-oxobutanoic acid and 2-Methyl-1-hydroxypropyl-ThPP. 3-Methyl-2-oxobutanoic acid + Thiamin diphosphate <=> 2-Methyl-1-hydroxypropyl-ThPP + CO2 (R07599, EC 1.2.4.4). Catalysed by 2-oxoisovalerate dehydrogenase E1 component: pdhA (ACMUJL_07220).
- Links 2-Methyl-1-hydroxypropyl-ThPP + Enzyme N6-(lipoyl)lysine and Thiamin diphosphate + [Dihydrolipoyllysine-residue (2-methylpropanoyl)transferase] S-(2-methylpropanoyl)dihydrolipoyllysine. 2-Methyl-1-hydroxypropyl-ThPP + Enzyme N6-(lipoyl)lysine <=> [Dihydrolipoyllysine-residue (2-methylpropanoyl)transferase] S-(2-methylpropanoyl)dihydrolipoyllysine + Thiamin diphosphate (R07600, EC 1.2.4.4). Catalysed by 2-oxoisovalerate dehydrogenase E1 component: pdhA.
- Links Thiamin diphosphate + 4-Methyl-2-oxopentanoate and 3-Methyl-1-hydroxybutyl-ThPP. 4-Methyl-2-oxopentanoate + Thiamin diphosphate <=> 3-Methyl-1-hydroxybutyl-ThPP + CO2 (R07601, EC 1.2.4.4). Catalysed by 2-oxoisovalerate dehydrogenase E1 component: pdhA.
- Links 3-Methyl-1-hydroxybutyl-ThPP + Enzyme N6-(lipoyl)lysine and Thiamin diphosphate + [Dihydrolipoyllysine-residue (2-methylpropanoyl)transferase] S-(3-methylbutanoyl)dihydrolipoyllysine. 3-Methyl-1-hydroxybutyl-ThPP + Enzyme N6-(lipoyl)lysine <=> [Dihydrolipoyllysine-residue (2-methylpropanoyl)transferase] S-(3-methylbutanoyl)dihydrolipoyllysine + Thiamin diphosphate (R07602, EC 1.2.4.4). Catalysed by 2-oxoisovalerate dehydrogenase E1 component: pdhA.
- Links Thiamin diphosphate + (S)-3-Methyl-2-oxopentanoic acid and 2-Methyl-1-hydroxybutyl-ThPP. (S)-3-Methyl-2-oxopentanoic acid + Thiamin diphosphate <=> 2-Methyl-1-hydroxybutyl-ThPP + CO2 (R07603, EC 1.2.4.4). Catalysed by 2-oxoisovalerate dehydrogenase E1 component: pdhA.
- Links 2-Methyl-1-hydroxybutyl-ThPP + Enzyme N6-(lipoyl)lysine and Thiamin diphosphate + [Dihydrolipoyllysine-residue (2-methylpropanoyl)transferase] S-(2-methylbutanoyl)dihydrolipoyllysine. 2-Methyl-1-hydroxybutyl-ThPP + Enzyme N6-(lipoyl)lysine <=> [Dihydrolipoyllysine-residue (2-methylpropanoyl)transferase] S-(2-methylbutanoyl)dihydrolipoyllysine + Thiamin diphosphate (R07604, EC 1.2.4.4). Catalysed by 2-oxoisovalerate dehydrogenase E1 component: pdhA.
- [Dihydrolipoyllysine-residue succinyltransferase] S-glutaryldihydrolipoyllysine => Enzyme N6-(dihydrolipoyl)lysine + Glutaryl-CoA. Glutaryl-CoA + Enzyme N6-(dihydrolipoyl)lysine <=> CoA + [Dihydrolipoyllysine-residue succinyltransferase] S-glutaryldihydrolipoyllysine (R02571, EC 2.3.1.61). Catalysed by 2-oxoglutarate dehydrogenase E2 component (dihydrolipoamide succinyltransferase): odhB (ACMUJL_14915).
- [Dihydrolipoyllysine-residue succinyltransferase] S-succinyldihydrolipoyllysine => Succinyl-CoA + Enzyme N6-(dihydrolipoyl)lysine. Succinyl-CoA + Enzyme N6-(dihydrolipoyl)lysine <=> CoA + [Dihydrolipoyllysine-residue succinyltransferase] S-succinyldihydrolipoyllysine (R02570, EC 2.3.1.61). Catalysed by 2-oxoglutarate dehydrogenase E2 component (dihydrolipoamide succinyltransferase): odhB.

This pathway is Lipoic acid metabolism - Seohaeicola sp. tig00000074.
KEGG pathway seoh00785
Class: Metabolism > Metabolism of cofactors and vitamins

Modules complete in this genome
- Glycine cleavage system (M00621)
- Pyruvate oxidation, pyruvate => acetyl-CoA (M00307)
- Lipoic acid biosynthesis, plants and bacteria, octanoyl-ACP => dihydrolipoyl-E2/H (M00881)
